Receptor: Pag.B07G000971.1.v3.1
Organism: Populus alba x Populus glandulosa

Ligands in cell-cell communication lists:
Pag.A01G002892.1.v3.1: listed by PlantPhoneDB; from orthologs
Pag.A01G003151.1.v3.1: listed by PlantPhoneDB; from orthologs
Pag.A18G000272.1.v3.1: listed by PlantPhoneDB; from orthologs
Pag.B01G002651.1.v3.1: listed by PlantPhoneDB; from orthologs
Pag.B01G002914.1.v3.1: listed by PlantPhoneDB; from orthologs